Betaine biosynthesis via choline pathway in Mollisia scopiformis

Class: Amine and polyamine biosynthesis. Proteins placed by automatic annotation (unreviewed entries).

Sub-pathway: betaine aldehyde from choline (monooxygenase route)
Step 1 of 1: choline monooxygenase (EC 1.14.15.7). Genes: LY89DRAFT_691166 (A0A132B8U0)
  choline + 2 reduced [2Fe-2S]-[ferredoxin] + O2 + 2 H(+) = betaine aldehyde hydrate + 2 oxidized [2Fe-2S]-[ferredoxin] + H2O [RHEA:17769]
